Murein Recycling in Desulfonatronovibrio magnus AHT22
Subsystem of EMBL GEMs Desulfonatronovibrio magnus AHT22, a genome-scale metabolic model of Desulfonatronovibrio magnus AHT22. It holds 11 reactions and 12 genes.
The model file names no subsystems; reactions are grouped by the subsystem or pathway that their identifiers have in BiGG, VMH, KEGG or MetaCyc, so a group may be only a fragment of its pathway.

1. Murein D,D-endopeptidase (murein4px4px4p) (periplasm)
   H2O + Three disacharide linked murein units (tetrapeptide crosslinked tetrapeptide (A2pm->D-ala) & tetrapeptide corsslinked tetrapeptide (A2pm->D-ala)) (middle of chain) -> Three disacharide linked murein units (tetrapeptide crosslinked tetrapeptide (A2pm->D-ala), one uncrosslinked tetrapaptide) (middle of chain)  (periplasm)

2. Murein lytic transglycosylase (murein4px4p4p) (periplasm)
   Three disacharide linked murein units (tetrapeptide crosslinked tetrapeptide (A2pm->D-ala), one uncrosslinked tetrapaptide) (middle of chain) -> N-Acetyl-D-glucosamine(anhydrous)N-Acetylmuramyl-tetrapeptide + Two disacharide linked murein units, tetrapeptide corsslinked tetrapeptide (A2pm->D-ala) (middle of chain)  (periplasm)
   Genes: WP_045216374.1 or WP_052507122.1 or WP_052507413.1 or WP_052507527.1 or WP_084591108.1

3. N-Acetyl-D-glucosamine(anhydrous)N-Acetylmuramyl-tetrapeptide amidase (periplasm)
   N-Acetyl-D-glucosamine(anhydrous)N-Acetylmuramyl-tetrapeptide + H2O -> L-alanine-D-glutamate-meso-2,6-diaminoheptanedioate-D-alanine + N-Acetyl-D-glucosamine(anhydrous)N-Acetylmuramic acid  (periplasm)
   Genes: WP_052507015.1

4. Tetrapeptide L,D-carboxypeptidase (periplasm)
   L-alanine-D-glutamate-meso-2,6-diaminoheptanedioate-D-alanine + H2O -> L-alanine-D-glutamate-meso-2,6-diaminoheptanedioate + D-Alanine  (periplasm)

5. Murein D,D-endopeptidase (murein4px4p) (periplasm)
   H2O + Two disacharide linked murein units, tetrapeptide corsslinked tetrapeptide (A2pm->D-ala) (middle of chain) -> Two linked disacharide tetrapeptide murein units (uncrosslinked, middle of chain)  (periplasm)

6. Murein lytic transglycosylase (murein4p4p) (periplasm)
   Two linked disacharide tetrapeptide murein units (uncrosslinked, middle of chain) -> 2 N-Acetyl-D-glucosamine(anhydrous)N-Acetylmuramyl-tetrapeptide  (periplasm)
   Genes: WP_045216374.1 or WP_052507122.1 or WP_052507413.1 or WP_052507527.1 or WP_084591108.1

7. Murein L,D-endopeptidase (murein3px3p) (periplasm)
   H2O + Two disacharide linked murein units, tripeptide crosslinked tripeptide (A2pm->A2pm) (middle of chain) -> Two linked disacharide tripeptide murein units (uncrosslinked, middle of chain)  (periplasm)
   Genes: WP_045214985.1 or WP_045215304.1 or WP_045216390.1 or WP_045217670.1 or WP_052507126.1 or WP_084590884.1

8. Murein lytic transglycosylase (murein3p3p) (periplasm)
   Two linked disacharide tripeptide murein units (uncrosslinked, middle of chain) -> 2 N-Acetyl-D-glucosamine(anhydrous)N-Acetylmuramyl-tripeptide  (periplasm)
   Genes: WP_045216374.1 or WP_052507122.1 or WP_052507413.1 or WP_052507527.1 or WP_084591108.1

9. N-Acetyl-D-glucosamine(anhydrous)N-Acetylmuramyl-tripeptide amidase (periplasm)
   N-Acetyl-D-glucosamine(anhydrous)N-Acetylmuramyl-tripeptide + H2O -> L-alanine-D-glutamate-meso-2,6-diaminoheptanedioate + N-Acetyl-D-glucosamine(anhydrous)N-Acetylmuramic acid  (periplasm)
   Genes: WP_052507015.1

10. Murein L,D-endopeptidase (murein5px3p) (periplasm)
   H2O + Two disacharide linked murein units, pentapeptide corsslinked tripeptide (A2pm->A2pm) (middle of chain) -> Two linked disacharide pentapeptide and tripeptide murein units (uncrosslinked, middle of chain)  (periplasm)
   Genes: WP_045214985.1 or WP_045215304.1 or WP_045216390.1 or WP_045217670.1 or WP_052507126.1 or WP_084590884.1

11. Murein lytic transglycosylase (murein4p3p) (periplasm)
   Two linked disacharide tetrapeptide and tripeptide murein units (uncrosslinked, middle of chain) -> N-Acetyl-D-glucosamine(anhydrous)N-Acetylmuramyl-tripeptide + N-Acetyl-D-glucosamine(anhydrous)N-Acetylmuramyl-tetrapeptide  (periplasm)
   Genes: WP_045216374.1 or WP_052507122.1 or WP_052507413.1 or WP_052507527.1 or WP_084591108.1

Genes: WP_052507015.1, WP_045214985.1, WP_045215304.1, WP_045216390.1, WP_045217670.1, WP_052507126.1, WP_084590884.1, WP_045216374.1, WP_052507122.1, WP_052507413.1, WP_052507527.1, WP_084591108.1